One subsystem of EMBL GEMs Coprobacter secundus 177, a genome-scale metabolic model of Coprobacter secundus 177: 3 reactions and 1 gene.
The model file names no subsystems; reactions are grouped by the subsystem or pathway that their identifiers have in BiGG, VMH, KEGG or MetaCyc, so a group may be only a fragment of its pathway.

1. Mannase
   H2O + Mannotetraose -> D-Mannose + Mannotriose (beta-1,4)  (cytosol)
   Genes: WP_044225196.1

2. Mannase
   H2O + Mannotriose (beta-1,4) -> D-Mannose + Mannobiose (beta-1,4)  (cytosol)
   Genes: WP_044225196.1

3. Mannase
   H2O + Mannobiose (beta-1,4) -> 2 D-Mannose  (cytosol)
   Genes: WP_044225196.1

Subsystem: Mannan Metabolism